Protein neddylation in Mola mola

Class: Protein modification. Proteins placed by automatic annotation (unreviewed entries).

Other members. Genes: ENSMMOG00000011642.1 (A0A3Q3WS60), ENSMMOG00000017741.1 (A0A3Q3WXP2), ENSMMOG00000001307.1 (A0A3Q4AC93)
